# Protein modification > lipidation > glycophosphatidylinositol (GPI) anchor addition > GPI pre-assembly > GPI N-acetylglucosamine transferase complex > component PIG-H

Organism: Spirodela polyrhiza
Source: MapMan bin assignment (PLAZA 5.0)

Genes assigned to this bin (1):
- Spipo29G0015200

Identifier: 18.3.4.1.1.3
Parent bin: Protein modification > lipidation > glycophosphatidylinositol (GPI) anchor addition > GPI pre-assembly > GPI N-acetylglucosamine transferase complex
